Isopentenyl diphosphate biosynthesis via mevalonate pathway in Aquicella lusitana

Class: Isoprenoid biosynthesis. Proteins placed by automatic annotation (unreviewed entries).

Other members. Genes: C8D86_10761 (A0A370GN83), C8D86_10760 (A0A370GNT8)
